A KEGG organism pathway
Organism: Pyrodictium abyssi (Prokaryotes > Archaea > Thermoproteota > Pyrodictium)
The steps and any description are KEGG's general ones. This genome's genes are matched to them by orthology.

[Reactions]
Acetyl-CoA <=> Acetoacetyl-CoA. 2 Acetyl-CoA <=> CoA + Acetoacetyl-CoA (R00238, EC 2.3.1.9). Catalysed by acetyl-CoA C-acetyltransferase: PABY_01510, PABY_23210, PABY_23940.
Acetoacetyl-CoA + Acetyl-CoA => (S)-3-Hydroxy-3-methylglutaryl-CoA. (S)-3-Hydroxy-3-methylglutaryl-CoA + CoA <=> Acetyl-CoA + H2O + Acetoacetyl-CoA (R01978, EC 2.3.3.10). Catalysed by hydroxymethylglutaryl-CoA synthase: PABY_23930.
4-Aminobutanoate <=> Succinate semialdehyde. 4-Aminobutanoate + 2-Oxoglutarate <=> Succinate semialdehyde + L-Glutamate (R01648, EC 2.6.1.19). Catalysed by 4-aminobutyrate aminotransferase: PABY_16040.
Succinate <=> Fumarate. Quinone + Succinate <=> Hydroquinone + Fumarate (R02164, EC 1.3.5.1). Catalysed by succinate dehydrogenase flavoprotein subunit: PABY_23050; succinate dehydrogenase iron-sulfur subunit: PABY_23020; succinate dehydrogenase cytochrome b subunit: PABY_23040; succinate dehydrogenase membrane anchor subunit: PABY_23030.
Pyruvate => (S)-2-Acetolactate. (S)-2-Acetolactate + CO2 <=> 2 Pyruvate (R00226, EC 2.2.1.6). Catalysed by acetolactate synthase I/II/III large subunit: ilvB (PABY_22920); acetolactate synthase II small subunit: PABY_22930.
Pyruvate => Acetyl-CoA. 2 Reduced ferredoxin + Acetyl-CoA + CO2 + 2 H+ <=> 2 Oxidized ferredoxin + Pyruvate + CoA (R01196, EC 1.2.7.1, 1.2.7.11). Catalysed by pyruvate ferredoxin oxidoreductase alpha subunit: PABY_00150, PABY_14120; pyruvate ferredoxin oxidoreductase beta subunit: PABY_00140, porB (PABY_14130); pyruvate ferredoxin oxidoreductase delta subunit: PABY_00160, PABY_14110; pyruvate ferredoxin oxidoreductase gamma subunit: PABY_14100; 2-oxoglutarate/2-oxoacid ferredoxin oxidoreductase subunit alpha: PABY_17110; 2-oxoglutarate/2-oxoacid ferredoxin oxidoreductase subunit beta: PABY_17120; 2-oxoisovalerate/pyruvate ferredoxin oxidoreductase gamma subunit: PABY_00170.
Maleic acid <=> Fumarate (R01087, EC 5.2.1.1). Catalysed by maleate isomerase: PABY_06760.
2-Hydroxyglutarate <=> 2-Hydroxyglutaryl-CoA. Acetyl-CoA + 2-Hydroxyglutarate <=> Acetate + 2-Hydroxyglutaryl-CoA (R04000, EC 2.8.3.12). Catalysed by glutaconate CoA-transferase, subunit A: PABY_06050; glutaconate CoA-transferase, subunit B: PABY_06040.

[Compounds on the reference map, across all species]
Pyruvate; Acetyl-CoA; L-Glutamate; 2-Oxoglutarate; Succinate; Succinyl-CoA; Fumarate; Methanol; Butanoyl-CoA; Acetoacetate; Acetone; Succinate semialdehyde; Butanoic acid; Acetoacetyl-CoA; 4-Aminobutanoate; (S)-3-Hydroxy-3-methylglutaryl-CoA; (R)-Malate; Diacetyl; (R)-Acetoin; Crotonoyl-CoA; 4-Hydroxybutanoic acid; (R)-3-Hydroxybutanoate; (S)-3-Hydroxybutanoyl-CoA; Maleic acid; Butanal; (S)-Acetoin; Propan-2-ol; Vinylacetyl-CoA; Glutaconyl-1-CoA; Butanoylphosphate; 2-Hydroxyglutarate; (R,R)-Butane-2,3-diol; (S,S)-Butane-2,3-diol; 2-Hydroxyglutaryl-CoA; (R)-3-Hydroxybutanoyl-CoA; (R)-3-((R)-3-Hydroxybutanoyloxy)butanoate; (S)-2-Acetolactate; 1-Butanol; Poly-beta-hydroxybutyrate; 3-Butynoate; 3-Butyn-1-al; 3-Butyn-1-ol; 4-Hydroxybutyryl-CoA; Methyl acetate; meso-2,3-Butanediol; Propane; Butane

This pathway is Butanoate metabolism - Pyrodictium abyssi.
KEGG pathway pabi00650
Class: Metabolism > Carbohydrate metabolism

[Related pathways]
Glycolysis / Gluconeogenesis; Citrate cycle (TCA cycle); Alanine, aspartate and glutamate metabolism; Arginine and proline metabolism; Pyruvate metabolism; Vitamin B6 metabolism
